Pathway: Base excision repair - Sporomusa acidovorans
KEGG pathway sacv03410
Organism: Sporomusa acidovorans (Prokaryotes > Bacteria > other Bacillota > Sporomusa)
Projected from a reference pathway through KEGG orthologs, so not all of it need apply to this organism.
Only part of this genome's gene assignments is listed here.
Class: Genetic Information Processing > Replication and repair

Base excision repair (BER) is the predominant DNA damage repair pathway for the processing of small base lesions, derived from oxidation and alkylation damages. BER is normally defined as DNA repair initiated by lesion-specific DNA glycosylases and completed by either of the two sub-pathways: short-patch BER where only one nucleotide is replaced and long-patch BER where 2-13 nucleotides are replaced. Each sub-pathway of BER relies on the formation of protein complexes that assemble at the site of the DNA lesion and facilitate repair in a coordinated fashion. This process of complex formation appears to provide an increase in specificity and efficiency to the BER pathway, thereby facilitating the maintenance of genome integrity by preventing the accumulation of highly toxic repair intermediates.

Genes:
- exoA (SPACI_046390): exodeoxyribonuclease III [K01142; EC 3.1.11.2]
- nfo (SPACI_032000): deoxyribonuclease IV [K01151; EC 3.1.21.2]
- ligA (SPACI_021510): DNA ligase (NAD+) [K01972; EC 6.5.1.2]
- polA (SPACI_031470): DNA polymerase I [K02335; EC 2.7.7.7]
- mutY (SPACI_018120): A/G-specific adenine glycosylase [K03575; EC 3.2.2.31]
- mug (SPACI_000580): double-stranded uracil-DNA glycosylase [K03649; EC 3.2.2.28]
- recJ (SPACI_029700): single-stranded-DNA-specific exonuclease [K07462; EC 3.1.-.-]
- mutM (SPACI_031460): formamidopyrimidine-DNA glycosylase [K10563; EC 3.2.2.23, 4.2.99.18]
- nth (SPACI_032350): endonuclease III [K10773; EC 3.2.2.-, 4.2.99.18]
- alkA (SPACI_024280): AraC family transcriptional regulator, regulatory protein of adaptative response / DNA-3-methyladenine glycosylase II [K13529; EC 3.2.2.21]
